Organism: Corynebacterium crudilactis. Proteins placed by automatic annotation (unreviewed entries).

Sub-pathway: L-homocysteine from S-adenosyl-L-homocysteine
Step 1 of 1: adenosylhomocysteinase (EC 3.13.2.1). Genes: ahcY (ccrud_03660, A0A172QRS6)
  S-adenosyl-L-homocysteine + H2O = L-homocysteine + adenosine [RHEA:21708]

Pathway: L-homocysteine biosynthesis (amino-acid biosynthesis) in Corynebacterium crudilactis.
